Ethanolamine degradation in Hoyosella altamirensis

Class: Amine and polyamine degradation. Proteins placed by automatic annotation (unreviewed entries).

Member: ethanolamine ammonia-lyase (EC 4.3.1.7). Genes: eutB (FHU29_000884, A0A839RJ24), eutC (FHU29_000885, A0A839RKD0)
  ethanolamine = acetaldehyde + NH4(+) [RHEA:15313]
